Pathway: Arginine and proline metabolism - Camelus ferus (Wild Bactrian camel)
KEGG pathway cfr00330
Organism: Camelus ferus (Wild Bactrian camel) (Eukaryotes > Animals > Mammals > Artiodactyla)
Genes are placed on KEGG's reference pathway by orthology. The organism may not use every step.
Class: Metabolism > Amino acid metabolism

Proline metabolism (module M00972, complete in this genome):
1. L-Ornithine <=> L-Glutamate 5-semialdehyde. L-Ornithine + 2-Oxoglutarate <=> L-Glutamate 5-semialdehyde + L-Glutamate (R00667, EC 2.6.1.13). Catalysed by ornithine--oxo-acid transaminase: OAT (102518861).
2. L-Glutamate 5-semialdehyde <=> (S)-1-Pyrroline-5-carboxylate. L-Glutamate 5-semialdehyde <=> (S)-1-Pyrroline-5-carboxylate + H2O (R03314). Non-enzymatic.
3. (S)-1-Pyrroline-5-carboxylate <=> L-Proline. L-Proline + NAD+ <=> (S)-1-Pyrroline-5-carboxylate + NADH + H+ (R01248, EC 1.5.1.2). Catalysed by pyrroline-5-carboxylate reductase: PYCR1 (102505304), PYCR3 (102510638), PYCR2 (102518777). Alternatively: L-Proline + NADP+ <=> (S)-1-Pyrroline-5-carboxylate + NADPH + H+ (R01251, EC 1.5.1.2). Catalysed by pyrroline-5-carboxylate reductase: PYCR1, PYCR3, PYCR2.
4. L-Proline => (S)-1-Pyrroline-5-carboxylate. L-Proline + Quinone <=> (S)-1-Pyrroline-5-carboxylate + Hydroquinone (R01253, EC 1.5.5.2). Catalysed by proline dehydrogenase: 102520773.

Creatine pathway (module M00047, complete in this genome):
1. L-Arginine <=> Guanidinoacetate. L-Arginine + Glycine <=> L-Ornithine + Guanidinoacetate (R00565, EC 2.1.4.1). Catalysed by glycine amidinotransferase: GATM (102507646).
2. Guanidinoacetate => Creatine. S-Adenosyl-L-methionine + Guanidinoacetate <=> S-Adenosyl-L-homocysteine + Creatine (R01883, EC 2.1.1.2). Catalysed by guanidinoacetate N-methyltransferase: GAMT (102522185).
3. Creatine => Phosphocreatine. ATP + Creatine <=> ADP + Phosphocreatine (R01881, EC 2.7.3.2). Catalysed by creatine kinase: 102503572, CKMT2 (102505640), CKB (102513207), 102513272; creatine kinase M-type: CKM (102523872).
4. Phosphocreatine => Creatinine. Phosphocreatine <=> Creatinine + Orthophosphate (R07420). Non-enzymatic.

Proline biosynthesis, glutamate => proline (module M00015, complete in this genome):
1. L-Glutamate => L-Glutamyl 5-phosphate. ATP + L-Glutamate <=> ADP + L-Glutamyl 5-phosphate (R00239, EC 2.7.2.11). Catalysed by delta-1-pyrroline-5-carboxylate synthetase: ALDH18A1 (102523778).
2. L-Glutamyl 5-phosphate => L-Glutamate 5-semialdehyde. L-Glutamate 5-semialdehyde + Orthophosphate + NADP+ <=> L-Glutamyl 5-phosphate + NADPH + H+ (R03313, EC 1.2.1.41). Catalysed by delta-1-pyrroline-5-carboxylate synthetase: ALDH18A1.
3. L-Glutamate 5-semialdehyde <=> (S)-1-Pyrroline-5-carboxylate. L-Glutamate 5-semialdehyde <=> (S)-1-Pyrroline-5-carboxylate + H2O (R03314). Non-enzymatic.
4. (S)-1-Pyrroline-5-carboxylate <=> L-Proline. Reaction R01251 (PYCR1, PYCR3, PYCR2), as in step 3 of module M00972.

Polyamine biosynthesis, arginine => ornithine => putrescine (module M00134, complete in this genome):
1. L-Arginine => L-Ornithine. L-Arginine + H2O <=> L-Ornithine + Urea (R00551, EC 3.5.3.1). Catalysed by arginase: ARG1 (102520827), ARG2 (102521415).
2. L-Ornithine => Putrescine. L-Ornithine <=> Putrescine + CO2 (R00670, EC 4.1.1.17). Catalysed by ornithine decarboxylase: ODC1 (102510570), 102513463.

GABA biosynthesis, eukaryotes, putrescine => GABA (module M00135, complete in this genome):
1. Putrescine => N-Acetylputrescine. Reaction R01156. No gene is listed for this step.
2. N-Acetylputrescine => N4-Acetylaminobutanal. N-Acetylputrescine + H2O + Oxygen <=> N4-Acetylaminobutanal + Ammonia + Hydrogen peroxide (R04025, EC 1.4.3.4). Catalysed by monoamine oxidase: MAOB (102520250), 102520659.
3. N4-Acetylaminobutanal => 4-Acetamidobutanoate. N4-Acetylaminobutanal + NAD+ + H2O <=> 4-Acetamidobutanoate + NADH + H+ (R05050, EC 1.2.1.3). Catalysed by aldehyde dehydrogenase (NAD+): ALDH16A1 (102507986), ALDH2 (102510977), ALDH3A2 (102517581); aldehyde dehydrogenase family 9 member A1: ALDH9A1 (102516577); aldehyde dehydrogenase family 7 member A1: ALDH7A1 (102512958).
4. 4-Acetamidobutanoate => 4-Aminobutanoate. Reaction R01987. No gene is listed for this step.

Polyamine biosynthesis, arginine => agmatine => putrescine => spermidine (module M00133, partly present):
1. L-Arginine => Agmatine. L-Arginine <=> Agmatine + CO2 (R00566, EC 4.1.1.19). Catalysed by arginine decarboxylase: AZIN2 (102511852).
2. Agmatine => Putrescine. Reaction R01157. No gene is listed for this step.
3. New starting compound: S-Adenosyl-L-methionine => S-Adenosylmethioninamine. S-Adenosyl-L-methionine + H+ <=> S-Adenosylmethioninamine + CO2 (R00178, EC 4.1.1.50). Catalysed by S-adenosylmethionine decarboxylase: AMD1 (102509021).
4. S-Adenosylmethioninamine + Putrescine => Spermidine. S-Adenosylmethioninamine + Putrescine <=> 5'-Methylthioadenosine + Spermidine (R01920, EC 2.5.1.16). Catalysed by spermidine synthase: SRM (102513726).

Further reactions:
  L-Glutamate 5-semialdehyde => L-Glutamate. L-Glutamate 5-semialdehyde + NADP+ + H2O <=> L-Glutamate + NADPH + H+ (R13148, EC 1.2.1.88). Catalysed by 1-pyrroline-5-carboxylate dehydrogenase: ALDH4A1 (102505548).
  L-Arginine => N(omega)-Hydroxyarginine. L-Arginine + Oxygen + NADPH + H+ <=> N(omega)-Hydroxyarginine + NADP+ + H2O (R00558, EC 1.14.13.39). Catalysed by nitric-oxide synthase, brain: NOS1 (102508946); nitric-oxide synthase, inducible: NOS2 (102518523); nitric-oxide synthase, endothelial: NOS3 (102524296).
  N(omega)-Hydroxyarginine => Nitric oxide. NADPH + 2 N(omega)-Hydroxyarginine + 2 Oxygen + H+ <=> NADP+ + 2 Nitric oxide + 2 L-Citrulline + 2 H2O (R00111, EC 1.14.13.39). Catalysed by nitric-oxide synthase, brain: NOS1; nitric-oxide synthase, inducible: NOS2; nitric-oxide synthase, endothelial: NOS3.
  4-Guanidinobutanoate <=> 4-Aminobutanoate. 4-Guanidinobutanoate + H2O <=> 4-Aminobutanoate + Urea (R01990, EC 3.5.3.7). Catalysed by taurocyamine/4-guanidinobutanoate/3-guanidinopropanoate hydrolase: AGMAT (102515445).
  4-Aminobutanoate => 4-Guanidinobutanoate. L-Arginine + 4-Aminobutanoate <=> L-Ornithine + 4-Guanidinobutanoate (R01989, EC 2.1.4.1). Catalysed by glycine amidinotransferase: GATM.
  4-Aminobutanoate <=> Homocarnosine. ATP + L-Histidine + 4-Aminobutanoate <=> ADP + Orthophosphate + Homocarnosine (R01991, EC 6.3.2.11). Catalysed by carnosine synthase: CARNS1 (102520872).
  4-Aminobutanoate => Homocarnosine. Homocarnosine + H2O <=> 4-Aminobutanoate + L-Histidine (R01992, EC 3.4.13.18, 3.4.13.20). Catalysed by beta-Ala-His dipeptidase: CNDP1 (102512299); cytosolic nonspecific dipeptidase: CNDP2 (102510239).
  Putrescine => 4-Aminobutyraldehyde. Putrescine + Oxygen + H2O <=> 4-Aminobutyraldehyde + Ammonia + Hydrogen peroxide (R01151, EC 1.4.3.22). Catalysed by diamine oxidase: AOC1 (102522082).
  4-Aminobutyraldehyde => 4-Aminobutanoate. 4-Aminobutyraldehyde + NADP+ + H2O <=> 4-Aminobutanoate + NADPH + H+ (R01986, EC 1.2.1.3). Catalysed by aldehyde dehydrogenase (NAD+): ALDH16A1, ALDH2, ALDH3A2; aldehyde dehydrogenase family 9 member A1: ALDH9A1; aldehyde dehydrogenase family 7 member A1: ALDH7A1.
  4-Aminobutyraldehyde => 4-Aminobutanoate. 4-Aminobutyraldehyde + NAD+ + H2O <=> 4-Aminobutanoate + NADH + H+ (R02549, EC 1.2.1.3). Catalysed by aldehyde dehydrogenase (NAD+): ALDH16A1, ALDH2, ALDH3A2; aldehyde dehydrogenase family 9 member A1: ALDH9A1; aldehyde dehydrogenase family 7 member A1: ALDH7A1.
  Putrescine => N-Acetylputrescine. Acetyl-CoA + Putrescine <=> CoA + N-Acetylputrescine (R01154, EC 2.3.1.57). Catalysed by diamine N-acetyltransferase: SAT1 (102510353), SAT2 (102523615).
  S-Adenosylmethioninamine + Spermidine => Spermine. S-Adenosylmethioninamine + Spermidine <=> 5'-Methylthioadenosine + Spermine (R02869, EC 2.5.1.22). Catalysed by spermine synthase: SMS (102512656).
  Spermine => Spermidine. Spermine + Oxygen + H2O <=> Spermidine + 3-Aminopropanal + Hydrogen peroxide (R09076, EC 1.5.3.16). Catalysed by spermine oxidase: SMOX (102519491).
  L-Glutamate 5-semialdehyde => L-Glutamate. L-Glutamate 5-semialdehyde + NAD+ + H2O <=> L-Glutamate + NADH + H+ (R00245, EC 1.2.1.88). Catalysed by 1-pyrroline-5-carboxylate dehydrogenase: ALDH4A1.
  (S)-1-Pyrroline-5-carboxylate => L-Glutamate. (S)-1-Pyrroline-5-carboxylate + NAD+ + 2 H2O <=> L-Glutamate + NADH + H+ (R00707, EC 1.2.1.88). Catalysed by 1-pyrroline-5-carboxylate dehydrogenase: ALDH4A1.
  L-Proline => Hydroxyproline. L-Proline + 2-Oxoglutarate + Oxygen <=> Hydroxyproline + Succinate + CO2 (R01252, EC 1.14.11.2). Catalysed by prolyl 4-hydroxylase: P4HA1 (102510786), P4HA3 (102516186), P4HA2 (102522559).
  Hydroxyproline => L-1-Pyrroline-3-hydroxy-5-carboxylate. Hydroxyproline + Quinone <=> L-1-Pyrroline-3-hydroxy-5-carboxylate + Hydroquinone (R03295, EC 1.5.5.3). Catalysed by hydroxyproline dehydrogenase: PRODH2 (102508280).
  L-1-Pyrroline-3-hydroxy-5-carboxylate => Hydroxyproline. Hydroxyproline + NAD+ <=> L-1-Pyrroline-3-hydroxy-5-carboxylate + NADH + H+ (R03291, EC 1.5.1.2). Catalysed by pyrroline-5-carboxylate reductase: PYCR1, PYCR3, PYCR2.
  L-1-Pyrroline-3-hydroxy-5-carboxylate => Hydroxyproline. Hydroxyproline + NADP+ <=> L-1-Pyrroline-3-hydroxy-5-carboxylate + NADPH + H+ (R03293, EC 1.5.1.2). Catalysed by pyrroline-5-carboxylate reductase: PYCR1, PYCR3, PYCR2.
  L-4-Hydroxyglutamate semialdehyde => L-erythro-4-Hydroxyglutamate. L-erythro-4-Hydroxyglutamate + NADH + H+ <=> L-4-Hydroxyglutamate semialdehyde + NAD+ + H2O (R05051, EC 1.2.1.88). Catalysed by 1-pyrroline-5-carboxylate dehydrogenase: ALDH4A1.
  L-erythro-4-Hydroxyglutamate => (4R)-4-Hydroxy-2-oxoglutarate. L-erythro-4-Hydroxyglutamate + 2-Oxoglutarate <=> (4R)-4-Hydroxy-2-oxoglutarate + L-Glutamate (R05052, EC 2.6.1.1). Catalysed by aspartate aminotransferase, cytoplasmic: GOT1 (102517386), GOT1L1 (102520685); aspartate aminotransferase, mitochondrial: GOT2 (102523299).
  (4R)-4-Hydroxy-2-oxoglutarate => Glyoxylate + Pyruvate. (4R)-4-Hydroxy-2-oxoglutarate <=> Pyruvate + Glyoxylate (R00471, EC 4.1.3.16). Catalysed by 4-hydroxy-2-oxoglutarate aldolase: HOGA1 (102512614).
  L-1-Pyrroline-3-hydroxy-5-carboxylate => L-erythro-4-Hydroxyglutamate. L-1-Pyrroline-3-hydroxy-5-carboxylate + NAD+ + 2 H2O <=> L-erythro-4-Hydroxyglutamate + NADH + H+ (R04444, EC 1.2.1.88). Catalysed by 1-pyrroline-5-carboxylate dehydrogenase: ALDH4A1.
  L-1-Pyrroline-3-hydroxy-5-carboxylate => L-erythro-4-Hydroxyglutamate. L-1-Pyrroline-3-hydroxy-5-carboxylate + NADP+ + 2 H2O <=> L-erythro-4-Hydroxyglutamate + NADPH + H+ (R04445, EC 1.2.1.88). Catalysed by 1-pyrroline-5-carboxylate dehydrogenase: ALDH4A1.
  D-Proline => 1-Pyrroline-2-carboxylate. D-Proline + Oxygen <=> 1-Pyrroline-2-carboxylate + Hydrogen peroxide (R02894, EC 1.4.3.3). Catalysed by D-amino-acid oxidase: DAO (102513211).
  Peptide => L-Proline. Peptide + H2O <=> L-Proline + Peptide (R00135, EC 3.4.11.5). Catalysed by cytosol aminopeptidase: LAP3 (102504829).
  trans-3-Hydroxy-L-proline => 1-Pyrroline-2-carboxylate. trans-3-Hydroxy-L-proline <=> 1-Pyrroline-2-carboxylate + H2O (R04374, EC 4.2.1.77). Catalysed by trans-L-3-hydroxyproline dehydratase: L3HYPDH (102510698).

Modules complete in this genome:
  Polyamine biosynthesis, arginine => ornithine => putrescine (M00134)
  GABA biosynthesis, eukaryotes, putrescine => GABA (M00135)
  Creatine pathway (M00047)
  Proline biosynthesis, glutamate => proline (M00015)
  Proline degradation, proline => glutamate (M00970)
  Proline metabolism (M00972)
